# Protein translocation > nucleus > nucleocytoplasmic transport > cargo receptor activities > transport karyopherin (PLANTKAP)

Organism: Schrenkiella parvula
Source: MapMan bin assignment (PLAZA 5.0)

Genes assigned to this bin (1):
- Sp3g15510

Identifier: 23.5.1.2.16
Parent bin: Protein translocation > nucleus > nucleocytoplasmic transport > cargo receptor activities
